Nicotinic Acetylcholine (SMP0130483, PW132107)

Organism: Bos taurus
Category: Metabolite Pathway / Physiological
Propagated by homology from SMP0121669

Description:
Nicotinic acetylcholine receptors, or nAChRs, are receptor polypeptides that respond to the neurotransmitter acetylcholine. Nicotinic receptors also respond to drugs such as the agonist nicotine. They are found in the central and peripheral nervous system, muscle, and many other tissues of many organisms. At the neuromuscular junction they are the primary receptor in muscle for motor nerve-muscle communication that controls muscle contraction. In the peripheral nervous system: (1) they transmit outgoing signals from the presynaptic to the postsynaptic cells within the sympathetic and parasympathetic nervous system, and (2) they are the receptors found on skeletal muscle that receive acetylcholine released to signal for muscular contraction. In the immune system, nAChRs regulate inflammatory processes and signal through distinct intracellular pathways. The nicotinic receptors are considered cholinergic receptors, since they respond to acetylcholine. Nicotinic receptors get their name from nicotine which does not stimulate the muscarinic acetylcholine receptors but selectively binds to the nicotinic receptors instead. As ionotropic receptors, nAChRs are directly linked to ion channels. New evidence suggests that these receptors can also use second messengers (as metabotropic receptors do) in some cases. Nicotinic acetylcholine receptors are the best-studied of the ionotropic receptors. Opening of the channel allows positively charged ions to move across it; in particular, sodium enters the cell and potassium exits. The net flow of positively charged ions is inward. The nAChR is a non-selective cation channel, meaning that several different positively charged ions can cross through. The activation of receptors by nicotine modifies the state of neurons through two main mechanisms. On one hand, the movement of cations causes a depolarization of the plasma membrane (which results in an excitatory postsynaptic potential in neurons) leading to the activation of voltage-gated ion channels. On the other hand, the entry of calcium acts, either directly or indirectly, on different intracellular cascades. This leads, for example, to the regulation of activity of some genes or the release of neurotransmitters.

Reactions among these elements:
1. Choline => Acetylcholine ; catalysed by Choline O-acetyltransferase (CROT)

Proteins:
Voltage-dependent L-type calcium channel subunit beta-1 (CACNB1, Q9MZL6); Peroxisomal carnitine O-octanoyltransferase (CROT, O19094); Neuronal acetylcholine receptor subunit alpha-3 (CHRNA3, Q07263)

Compounds and other labels in the diagram:
Acetyl-CoA; Acetylcholine ; Activation; Calcium; Choline; Coenzyme A; Magnesium; Sodium

References:
PMID 24849809, PMID 11532443, PMID 24185813, PMID 9288928, PMID 1620271, PMID 16876337, PMID 16262657, PMID 10684870, PMID 19393038